Glycerol degradation via glycerol kinase pathway in Mycolicibacterium neworleansense

Class: Polyol metabolism. Proteins placed by automatic annotation (unreviewed entries).

Sub-pathway: sn-glycerol 3-phosphate from glycerol
Step 1 of 1: glycerol kinase (EC 2.7.1.30). Genes: glpK (BN2156_04656, A0A0H5S8X9)
  glycerol + ATP = sn-glycerol 3-phosphate + ADP + H(+) [RHEA:21644]
